# Cytoskeleton organisation > microtubular network > microtubule Tubulin heterodimer formation > Augmin gamma-Tubulin Ring Complex recruiting complex > component AUG3

Organism: Cenchrus purpureus
Source: MapMan bin assignment (PLAZA 5.0)

Genes assigned to this bin (3):
- GWHGAORA017058
- GWHGAORA046903
- GWHGAORA053312

Identifier: 20.1.2.2.3
Parent bin: Cytoskeleton organisation > microtubular network > microtubule Tubulin heterodimer formation > Augmin gamma-Tubulin Ring Complex recruiting complex
